EMBL GEMs Brevibacillus thermoruber 423: Transport, Outer Membrane Porin
Organism: Brevibacillus thermoruber 423
84 reactions and 3 genes.
The model file names no subsystems; reactions are grouped by the subsystem or pathway that their identifiers have in BiGG, VMH, KEGG or MetaCyc, so a group may be only a fragment of its pathway.

1. 23cAMP transport via diffusion (extracellular to periplasm) (23CAMPtex)
   2',3'-Cyclic AMP [extracellular space] <=> 2',3'-Cyclic AMP [periplasm]

2. 23cCMP transport via diffusion (extracellular to periplasm) (23CCMPtex)
   2',3'-Cyclic CMP [extracellular space] <=> 2',3'-Cyclic CMP [periplasm]

3. 23cGMP transport via diffusion (extracellular to periplasm) (23CGMPtex)
   2',3'-Cyclic GMP [extracellular space] <=> 2',3'-Cyclic GMP [periplasm]

4. 23cUMP transport via diffusion (extracellular to periplasm) (23CUMPtex)
   2',3'-Cyclic UMP [extracellular space] <=> 2',3'-Cyclic UMP [periplasm]

5. 3 hydroxyphenylacetic acid transport via diffusion extracellular to periplasm (3hoxpactex)
   3 Hydroxyphenylacetic acid [extracellular space] <=> 3 Hydroxyphenylacetic acid [periplasm]
   Genes: WP_035288551.1

6. LalaDgluMdap (tripeptide) transport via diffusion (extracellular to periplasm) (3PEPTtex)
   L-alanine-D-glutamate-meso-2,6-diaminoheptanedioate [extracellular space] <=> L-alanine-D-glutamate-meso-2,6-diaminoheptanedioate [periplasm]

7. 5-Dehydro-D-gluconate transport via diffusion (extracellular to periplasm) (5DGLCNtex)
   5-Dehydro-D-gluconate [extracellular space] <=> 5-Dehydro-D-gluconate [periplasm]

8. Acetoacetate transport via diffusion (extracellular to periplasm) (ACACtex)
   Acetoacetate [extracellular space] <=> Acetoacetate [periplasm]

9. Acetate transport via diffusion (extracellular to periplasm) (ACtex)
   Acetate [extracellular space] <=> Acetate [periplasm]
   Genes: WP_029100285.1 or WP_029100713.1

10. Alpha-ketoglutarate transport via diffusion (extracellular to periplasm) (AKGtex)
   2-Oxoglutarate [extracellular space] <=> 2-Oxoglutarate [periplasm]

11. L-alanine transport via diffusion (extracellular to periplasm) (ALAtex)
   L-Alanine [extracellular space] <=> L-Alanine [periplasm]

12. Allose transport via diffusion (extracellular to periplasm) (ALLtex)
   D-Allose [extracellular space] <=> D-Allose [periplasm]

13. GlcNAc-anhMurNAc transport via diffusion (extracellular to periplasm) (ANHGMtex)
   N-Acetyl-D-glucosamine(anhydrous)N-Acetylmuramic acid [extracellular space] <=> N-Acetyl-D-glucosamine(anhydrous)N-Acetylmuramic acid [periplasm]

14. L-arginine transport via diffusion (extracellular to periplasm) (ARGtex)
   L-Arginine [extracellular space] <=> L-Arginine [periplasm]

15. Arsenite transport via diffusion (extracellular to periplasm) (ASO3tex)
   Arsenite [extracellular space] <=> Arsenite [periplasm]

16. L-aspartate transport via diffusion (extracellular to periplasm) (ASPtex)
   L-Aspartate [extracellular space] <=> L-Aspartate [periplasm]

17. Beta-alanine transport via diffusion (extracellular to periplasm) (BALAtex)
   Beta-Alanine [extracellular space] <=> Beta-Alanine [periplasm]

18. Butanesulfonate transport via diffusion (extracellular to periplasm) (BUTSO3tex)
   Butanesulfonate [extracellular space] <=> Butanesulfonate [periplasm]
   Genes: WP_029100285.1 or WP_029100713.1

19. Butyrate transport via diffusion (extracellular to periplasm) (BUTtex)
   Butyrate (n-C4:0) [extracellular space] <=> Butyrate (n-C4:0) [periplasm]
   Genes: WP_029100285.1 or WP_029100713.1

20. Calcium (Ca+2) transport via diffusion (extracellular to periplasm) (CA2tex), EC 3.6.3.8
   Calcium [extracellular space] <=> Calcium [periplasm]
   Genes: WP_029100285.1 or WP_029100713.1

21. Cadmium (Cd+2) transport via diffusion (extracellular to periplasm) (CD2tex)
   Cadmium [extracellular space] <=> Cadmium [periplasm]
   Genes: WP_029100285.1 or WP_029100713.1

22. Choline transport via diffusion (extracellular to periplasm) (CHLtex)
   Choline [extracellular space] <=> Choline [periplasm]

23. Cellobiose transport transport via diffusion extracellular to periplasm (CLBtex)
   Cellobiose [extracellular space] <=> Cellobiose [periplasm]
   Genes: WP_035288551.1

24. Cellobiose transport via permease (CLBtpp)
   Cellobiose [periplasm] => Cellobiose [cytosol]

25. Chloride (Cl-1) transport via diffusion (extracellular to periplasm) (CLtex)
   Chloride [extracellular space] <=> Chloride [periplasm]
   Genes: WP_029100285.1 or WP_029100713.1

26. CO2 transport via diffusion (extracellular to periplasm) (CO2tex)
   CO2 [extracellular space] <=> CO2 [periplasm]
   Genes: WP_029100285.1 or WP_029100713.1

27. Cobalt (Co+2) transport via diffusion (extracellular to periplasm) (COBALT2tex)
   Co2+ [extracellular space] <=> Co2+ [periplasm]
   Genes: WP_029100285.1 or WP_029100713.1

28. Copper (Cu+2) transport via diffusion (extracellular to periplasm) (CU2tex)
   Cu2+ [extracellular space] <=> Cu2+ [periplasm]
   Genes: WP_029100285.1 or WP_029100713.1

29. Copper (Cu+1) transport via diffusion (extracellular to periplasm) (CUtex)
   Cu+ [extracellular space] <=> Cu+ [periplasm]
   Genes: WP_029100285.1 or WP_029100713.1

30. Cytidine transport via diffusion (extracellular to periplasm) (CYTDtex)
   Cytidine [extracellular space] <=> Cytidine [periplasm]

31. D-arabinose transport via diffusion (extracellular to periplasm) (DARBtex)
   D Arabinose [extracellular space] <=> D Arabinose [periplasm]
   Genes: WP_035288551.1

32. Decanoate transport via diffusion (extracellular to periplasm) (DCAtex)
   Decanoate (n-C10:0) [extracellular space] <=> Decanoate (n-C10:0) [periplasm]

33. 2-dehydro-3-deoxy-D-gluconate transport via diffusion (extracellular to periplasm) (DDGLCNtex)
   2-Dehydro-3-deoxy-D-gluconate [extracellular space] <=> 2-Dehydro-3-deoxy-D-gluconate [periplasm]

34. D-serine transport via diffusion (extracellular to periplasm) (DSERtex)
   D-Serine [extracellular space] <=> D-Serine [periplasm]

35. Ethanesulfonate transport via diffusion (extracellular to periplasm) (ETHSO3tex)
   Ethanesulfonate [extracellular space] <=> Ethanesulfonate [periplasm]
   Genes: WP_029100285.1 or WP_029100713.1

36. Ethanol transport via diffusion (extracellular to periplasm) (ETOHtex)
   Ethanol [extracellular space] <=> Ethanol [periplasm]
   Genes: WP_029100285.1 or WP_029100713.1

37. Iron (II) transport via diffusion (extracellular to periplasm) (FE2tex)
   Fe2+ [extracellular space] <=> Fe2+ [periplasm]
   Genes: WP_029100285.1 or WP_029100713.1

38. Iron (III) transport via diffusion (extracellular to periplasm) (FE3tex)
   Fe3+ [extracellular space] <=> Fe3+ [periplasm]
   Genes: WP_029100285.1 or WP_029100713.1

39. Formate transport via diffusion (extracellular to periplasm) (FORtex)
   Formate [extracellular space] <=> Formate [periplasm]
   Genes: WP_029100285.1 or WP_029100713.1

40. D-glucuronat transport via diffusion (extracellular to periplasm) (GLCURtex)
   D-Glucuronate [extracellular space] <=> D-Glucuronate [periplasm]
   Genes: WP_029100285.1 or WP_029100713.1

41. Glycine betaine transport via diffusion (extracellular to periplasm) (GLYBtex)
   Glycine betaine [extracellular space] <=> Glycine betaine [periplasm]

42. Glycerol transport via diffusion (extracellular to periplasm) (GLYCtex)
   Glycerol [extracellular space] <=> Glycerol [periplasm]
   Genes: WP_029100285.1 or WP_029100713.1

43. Glycine transport via diffusion (extracellular to periplasm) (GLYtex)
   Glycine [extracellular space] <=> Glycine [periplasm]

44. Glutathione transport via diffusion (extracellular to periplasm) (GTHRDtex)
   Reduced glutathione [extracellular space] <=> Reduced glutathione [periplasm]

45. H2O transport via diffusion (extracellular to periplasm) (H2Otex)
   H2O [extracellular space] <=> H2O [periplasm]
   Genes: WP_029100285.1 or WP_029100713.1 (can also be spontaneous)

46. Hydrogen transport via diffusion (extracellular to periplasm) (H2tex)
   H2 [extracellular space] <=> H2 [periplasm]
   Genes: WP_029100285.1 or WP_029100713.1

47. L-histidine transport via diffusion (extracellular to periplasm) (HIStex)
   L-Histidine [extracellular space] <=> L-Histidine [periplasm]

48. Proton transport via diffusion (extracellular to periplasm) (Htex)
   H+ [extracellular space] <=> H+ [periplasm]
   Genes: WP_029100285.1 or WP_029100713.1

49. Hypoxanthine transport via diffusion (extracellular to periplasm) (HYXNtex)
   Hypoxanthine [extracellular space] <=> Hypoxanthine [periplasm]
   Genes: WP_029100285.1 or WP_029100713.1

50. L-idonate transport via diffusion (extracellular to periplasm) (IDONtex)
   L-Idonate [extracellular space] <=> L-Idonate [periplasm]

51. L-isoleucine transport via diffusion (extracellular to periplasm) (ILEtex)
   L-Isoleucine [extracellular space] <=> L-Isoleucine [periplasm]
   Genes: WP_029100285.1 or WP_029100713.1

52. Isethionate transport via diffusion (extracellular to periplasm) (ISETACtex)
   Isethionic acid [extracellular space] <=> Isethionic acid [periplasm]
   Genes: WP_029100285.1 or WP_029100713.1

53. Potassium transport via diffusion (extracellular to periplasm) (Ktex)
   Potassium [extracellular space] <=> Potassium [periplasm]
   Genes: WP_029100285.1 or WP_029100713.1

54. L-leucine transport via diffusion (extracellular to periplasm) (LEUtex)
   L-Leucine [extracellular space] <=> L-Leucine [periplasm]
   Genes: WP_029100285.1 or WP_029100713.1

55. L-lysine transport via diffusion (extracellular to periplasm) (LYStex)
   L-Lysine [extracellular space] <=> L-Lysine [periplasm]
   Genes: WP_029100285.1 or WP_029100713.1

56. Melibiose transport via diffusion (extracellular to periplasm) (MELIBtex)
   Melibiose [extracellular space] <=> Melibiose [periplasm]

57. Methanol transport via diffusion (extracellular to periplasm) (MEOHtex)
   Methanol [extracellular space] <=> Methanol [periplasm]
   Genes: WP_029100285.1 or WP_029100713.1

58. Magnesium (Mg+2) transport via diffusion (extracellular to periplasm) (MG2tex)
   Magnesium [extracellular space] <=> Magnesium [periplasm]
   Genes: WP_029100285.1 or WP_029100713.1

59. Manganese (Mn+2) transport via diffusion (extracellular to periplasm) (MNtex)
   Mn2+ [extracellular space] <=> Mn2+ [periplasm]
   Genes: WP_029100285.1 or WP_029100713.1

60. Molybdate transport via diffusion (extracellular to periplasm) (MOBDtex)
   Molybdate [extracellular space] <=> Molybdate [periplasm]
   Genes: WP_029100285.1 or WP_029100713.1

61. Methanesulfonate transport via diffusion (extracellular to periplasm) (MSO3tex)
   Methanesulfonate [extracellular space] <=> Methanesulfonate [periplasm]
   Genes: WP_029100285.1 or WP_029100713.1

62. Nitrious oxide transport via diffusion (extracellular to periplasm) (N2Otex)
   Nitrous oxide [extracellular space] <=> Nitrous oxide [periplasm]

63. Sodium transport via diffusion (extracellular to periplasm) (NAtex)
   Sodium [extracellular space] <=> Sodium [periplasm]
   Genes: WP_029100285.1 or WP_029100713.1

64. Ammonia transport via diffusion (extracellular to periplasm) (NH4tex)
   Ammonium [extracellular space] <=> Ammonium [periplasm]
   Genes: WP_029100285.1 or WP_029100713.1 (can also be spontaneous)

65. Nickel transport via diffusion (extracellular to periplasm) (NI2tex)
   Nickel [extracellular space] <=> Nickel [periplasm]
   Genes: WP_029100285.1 or WP_029100713.1

66. Nitrite transport via diffusion (extracellular to periplasm) (NO2tex)
   Nitrite [extracellular space] <=> Nitrite [periplasm]
   Genes: WP_029100285.1 or WP_029100713.1

67. Nitrate transport via diffusion (extracellular to periplasm) (NO3tex)
   Nitrate [extracellular space] <=> Nitrate [periplasm]
   Genes: WP_029100285.1 or WP_029100713.1

68. Octanoate transport via diffusion (extracellular to periplasm) (OCTAtex)
   Octanoate (n-C8:0) [extracellular space] <=> Octanoate (n-C8:0) [periplasm]

69. Phosphate transport via diffusion (extracellular to periplasm) (PItex)
   Phosphate [extracellular space] <=> Phosphate [periplasm]
   Genes: WP_029100285.1 or WP_029100713.1

70. Propionate transport via diffusion (PPAtex)
   Propionate (n-C3:0) [extracellular space] <=> Propionate (n-C3:0) [periplasm]
   Genes: WP_029100285.1 or WP_029100713.1

71. L-Prolinylglycine transport via diffusion (extracellular to periplasm) (PROGLYtex)
   L-Prolinylglycine [extracellular space] <=> L-Prolinylglycine [periplasm]

72. Putrescine transport via diffusion (extracellular to periplasm) (PTRCtex)
   Putrescine [extracellular space] <=> Putrescine [periplasm]

73. Pyruvate transport via diffusion (extracellular to periplasm) (PYRtex)
   Pyruvate [extracellular space] <=> Pyruvate [periplasm]
   Genes: WP_029100285.1 or WP_029100713.1

74. Raffinose transport transport via diffusion extracellular to periplasm (RAFFtex)
   Raffinose [extracellular space] <=> Raffinose [periplasm]
   Genes: WP_035288551.1

75. Ribose transport via diffusion (extracellular to periplasm) (RIBtex)
   D-Ribose [extracellular space] <=> D-Ribose [periplasm]

76. Shikimate transport via diffusion (extracellular to periplasm) (SKMtex)
   Shikimate [extracellular space] <=> Shikimate [periplasm]

77. Sulfite transport via diffusion (extracellular to periplasm) (SO3tex)
   Sulfite [extracellular space] <=> Sulfite [periplasm]
   Genes: WP_029100285.1 or WP_029100713.1

78. Sulfate transport via diffusion (extracellular to periplasm) (SO4tex)
   Sulfate [extracellular space] <=> Sulfate [periplasm]
   Genes: WP_029100285.1 or WP_029100713.1

79. Sulfoaceate transport via diffusion (extracellular to periplasm) (SULFACtex)
   Sulfoacetate [extracellular space] <=> Sulfoacetate [periplasm]
   Genes: WP_029100285.1 or WP_029100713.1

80. Taurine transport via diffusion (extracellular to periplasm) (TAURtex)
   Taurine [extracellular space] <=> Taurine [periplasm]
   Genes: WP_029100285.1 or WP_029100713.1

81. Thiosulfate transport via diffusion (extracellular to periplasm) (TSULtex)
   Thiosulfate [extracellular space] <=> Thiosulfate [periplasm]
   Genes: WP_029100285.1 or WP_029100713.1

82. L-valine transport via diffusion (extracellular to periplasm) (VALtex)
   L-Valine [extracellular space] <=> L-Valine [periplasm]
   Genes: WP_029100285.1 or WP_029100713.1

83. D-xylose transport via diffusion (extracellular to periplasm) (XYLtex)
   D-Xylose [extracellular space] <=> D-Xylose [periplasm]

84. Zinc (Zn+2) transport via diffusion (extracellular to periplasm) (Zn2tex)
   Zinc [extracellular space] <=> Zinc [periplasm]
   Genes: WP_029100285.1 or WP_029100713.1

Genes: WP_035288551.1, WP_029100285.1, WP_029100713.1